L-homocysteine biosynthesis in Steinernema glaseri

Class: Amino-acid biosynthesis. Proteins placed by automatic annotation (unreviewed entries).

Sub-pathway: L-homocysteine from S-adenosyl-L-homocysteine
Step 1 of 1: adenosylhomocysteinase (EC 3.13.2.1). Genes: A0A1I7YEI2, A0A1I7YX57
  S-adenosyl-L-homocysteine + H2O = L-homocysteine + adenosine [RHEA:21708]
